Organism: Trochodendron aralioides
Source: MapMan bin assignment (PLAZA 5.0)

Component (2):
TAR633G0879, TAR623G1039

Component (2):
TAR362G0150, TAR365G0837

MapMan bin: Nucleotide metabolism > purines > catabolism > NSH1-NSH2 nucleoside hydrolase heterodimer
Identifier: 6.1.5.3
Parent bin: Nucleotide metabolism > purines > catabolism
Child terms with annotated genes: Nucleotide metabolism > purines > catabolism > NSH1-NSH2 nucleoside hydrolase heterodimer > component NSH1 (2); Nucleotide metabolism > purines > catabolism > NSH1-NSH2 nucleoside hydrolase heterodimer > component NSH2 (2)
